KBase model GCF_000222305.1: Peptidoglycan biosynthesis
Organism: Borreliella bissettiae DN127
5 reactions and 3 genes.
The model file names no subsystems; reactions are grouped by the subsystem or pathway that their identifiers have in BiGG, VMH, KEGG or MetaCyc, so a group may be only a fragment of its pathway.

1. Undecaprenyl-diphosphate phosphohydrolase (rxn03901_c0), EC 3.6.1.27
   H2O + Bactoprenyl diphosphate -> Phosphate + 2 H+ + Undecaprenylphosphate  (cytosol)
   Genes: BBIDN127_RS01270
   KEGG R05627

2. UDPMurAc(oyl-L-Ala-D-gamma-Glu-L-Lys-D-Ala-D-Ala):undecaprenyl-phosphate phospho-N-acetylmuramoyl-pentapeptide-transferase (rxn03903_c0), EC 2.7.8.13
   Undecaprenylphosphate + UDPMurAc(oyl-L-Ala-D-gamma-Glu-L-Lys-D-Ala-D-Ala) <-> UMP + MurAc(oyl-L-Ala-D-gamma-Glu-L-Lys-D-Ala-D-Ala)-diphospho- undecaprenol  (cytosol)
   Genes: BBIDN127_RS01495
   KEGG R05629

3. UDP-N-acetylmuramoyl-L-alanyl-gamma-D-glutamyl-meso-2,6-diaminopimeloyl-D-alanyl-D-alanine:undecaprenyl-phosphate phospho-N-acetylmuramoyl-pentapeptide-transferase (rxn03904_c0), EC 2.7.8.13
   Undecaprenylphosphate + UDP-N-acetylmuramoyl-L-alanyl-D-glutamyl-6-carboxy-L-lysyl-D-alanyl- D-alanine <-> UMP + Undecaprenyl-diphospho-N-acetylmuramoyl-L-alanyl-D-glutamyl-meso-2-6-diaminopimeloyl-D-alanyl-D-alanine  (cytosol)
   Genes: BBIDN127_RS01495
   KEGG R05630

4. UDP-N-acetyl-D-glucosamine:undecaprenyl-diphospho-N-acetylmuramoyl-L-alanyl-gamma-D-glutamyl-meso-2,6-diaminopimeloyl-D-alanyl-D-alanine 4-beta-N-acetylglucosaminlytransferase (rxn03408_c0), EC 2.4.1.227
   UDP-N-acetylglucosamine + Undecaprenyl-diphospho-N-acetylmuramoyl-L-alanyl-D-glutamyl-meso-2-6-diaminopimeloyl-D-alanyl-D-alanine <-> UDP + Undecaprenyl-diphospho-N-acetylmuramoyl--N-acetylglucosamine-L-ala-D-glu-meso-2-6-diaminopimeloyl-D-ala-D-ala  (cytosol)
   Genes: BBIDN127_RS03835
   KEGG R05032

5. UDP-N-acetyl-D-glucosamine:N-acetyl-alpha-D-muramyl(oyl-L-Ala-gamma-D-Glu-L-Lys-D-Ala-D-Ala)-diphosphoundecaprenol 4-beta-N-acetylglucosaminlytransferase (rxn03933_c0), EC 2.4.1.227
   UDP-N-acetylglucosamine + MurAc(oyl-L-Ala-D-gamma-Glu-L-Lys-D-Ala-D-Ala)-diphospho- undecaprenol <-> UDP + Undecaprenyl-diphospho-N-acetylmuramoyl-(N-acetylglucosamine)-L-alanyl-gamma-D-glutamyl-L-lysyl-D-alanyl-D-alanine  (cytosol)
   Genes: BBIDN127_RS03835
   KEGG R05662

Genes: BBIDN127_RS03835, BBIDN127_RS01495, BBIDN127_RS01270